Organism: Durio zibethinus
Source: MapMan bin assignment (PLAZA 5.0)

Genes assigned to this bin (4):
Duzib068G0896, Duzib205G1457, Duzib128G0422, Duzib177G0407

MapMan bin: Protein modification > targeting peptide maturation > endomembrane system > gamma secretase complex > catalytic component PS
Identifier: 18.11.1.5.1
Parent bin: Protein modification > targeting peptide maturation > endomembrane system > gamma secretase complex
